# External stimuli response > gravity > gravitropism

Organism: Solanum tuberosum
Source: MapMan bin assignment (Mercator4 v7, UniTato)

External stimuli response > gravity > gravitropism > regulatory protein *(WEEP) (4):
LOC102595080, Soltu.DM.07G015900, Soltu.DM.12G023680, Soltu.DM.12G011880

Identifier: 26.4.2
Parent bin: External stimuli response > gravity
Child terms with annotated genes: External stimuli response > gravity > gravitropism > regulatory protein *(WEEP) (4)
